Pathway: Arginine and proline metabolism - Pseudonocardia dioxanivorans
KEGG pathway pdx00330
Organism: Pseudonocardia dioxanivorans (Prokaryotes > Bacteria > Actinomycetota > Pseudonocardia)
Derived from the reference map by orthology, which does not show that the pathway is active here.
Class: Metabolism > Amino acid metabolism

[Proline metabolism (module M00972, complete in this genome)]
1) L-Ornithine <=> L-Glutamate 5-semialdehyde. L-Ornithine + 2-Oxoglutarate <=> L-Glutamate 5-semialdehyde + L-Glutamate (R00667, EC 2.6.1.13). Catalysed by ornithine--oxo-acid transaminase: Psed_3548.
2) L-Glutamate 5-semialdehyde <=> (S)-1-Pyrroline-5-carboxylate. L-Glutamate 5-semialdehyde <=> (S)-1-Pyrroline-5-carboxylate + H2O (R03314). Non-enzymatic.
3) (S)-1-Pyrroline-5-carboxylate <=> L-Proline. L-Proline + NAD+ <=> (S)-1-Pyrroline-5-carboxylate + NADH + H+ (R01248, EC 1.5.1.2). Catalysed by pyrroline-5-carboxylate reductase: Psed_5632. Alternatively: L-Proline + NADP+ <=> (S)-1-Pyrroline-5-carboxylate + NADPH + H+ (R01251, EC 1.5.1.2). Catalysed by pyrroline-5-carboxylate reductase: Psed_5632.
4) L-Proline => (S)-1-Pyrroline-5-carboxylate. L-Proline + Quinone <=> (S)-1-Pyrroline-5-carboxylate + Hydroquinone (R01253, EC 1.5.5.2). Catalysed by proline dehydrogenase: Psed_5634.

[Proline biosynthesis, glutamate => proline (module M00015, complete in this genome)]
1) L-Glutamate => L-Glutamyl 5-phosphate. ATP + L-Glutamate <=> ADP + L-Glutamyl 5-phosphate (R00239, EC 2.7.2.11). Catalysed by glutamate 5-kinase: Psed_1991.
2) L-Glutamyl 5-phosphate => L-Glutamate 5-semialdehyde. L-Glutamate 5-semialdehyde + Orthophosphate + NADP+ <=> L-Glutamyl 5-phosphate + NADPH + H+ (R03313, EC 1.2.1.41). Catalysed by glutamate-5-semialdehyde dehydrogenase: Psed_1108.
3) L-Glutamate 5-semialdehyde <=> (S)-1-Pyrroline-5-carboxylate. L-Glutamate 5-semialdehyde <=> (S)-1-Pyrroline-5-carboxylate + H2O (R03314). Non-enzymatic.
4) (S)-1-Pyrroline-5-carboxylate <=> L-Proline. Reaction R01251 (Psed_5632), as in step 3 of module M00972.

[Polyamine biosynthesis, arginine => ornithine => putrescine (module M00134, complete in this genome)]
1) L-Arginine => L-Ornithine. L-Arginine + H2O <=> L-Ornithine + Urea (R00551, EC 3.5.3.1). Catalysed by arginase: Psed_4337.
2) L-Ornithine => Putrescine. L-Ornithine <=> Putrescine + CO2 (R00670, EC 4.1.1.17). Catalysed by ornithine decarboxylase: Psed_3346.

[Further reactions]
  S-Adenosylmethioninamine + Putrescine => Spermidine. S-Adenosylmethioninamine + Putrescine <=> 5'-Methylthioadenosine + Spermidine (R01920, EC 2.5.1.16). Catalysed by spermidine synthase: Psed_3345.
  N4-Acetylaminobutanal => 4-Acetamidobutanoate. N4-Acetylaminobutanal + NAD+ + H2O <=> 4-Acetamidobutanoate + NADH + H+ (R05050, EC 1.2.1.3). Catalysed by aldehyde dehydrogenase (NAD+): Psed_1800, Psed_1899, Psed_2161.
  L-Glutamate 5-semialdehyde => L-Glutamate. L-Glutamate 5-semialdehyde + NADP+ + H2O <=> L-Glutamate + NADPH + H+ (R13148, EC 1.2.1.88). Catalysed by 1-pyrroline-5-carboxylate dehydrogenase: Psed_5167.
  N(omega)-Hydroxyarginine => Nitric oxide. 2 N(omega)-Hydroxyarginine + Reduced flavodoxin + 2 Oxygen <=> 2 L-Citrulline + 2 Nitric oxide + Oxidized flavodoxin + 2 H2O (R11713, EC 1.14.14.47). Catalysed by nitric-oxide synthase, bacterial: Psed_6636.
  4-Guanidinobutanamide => 4-Guanidinobutanoate. 4-Guanidinobutanamide + H2O <=> 4-Guanidinobutanoate + Ammonia (R03180, EC 3.5.1.4). Catalysed by amidase: Psed_1453, Psed_2964, Psed_3241, Psed_4878, Psed_1537, Psed_3554, Psed_6051, Psed_5991, Psed_3248, Psed_4644, Psed_5858, Psed_5381.
  L-Arginine => N(omega)-Hydroxyarginine. 2 L-Arginine + 2 Reduced flavodoxin + 2 Oxygen <=> 2 N(omega)-Hydroxyarginine + 2 Oxidized flavodoxin + 2 H2O (R11712, EC 1.14.14.47). Catalysed by nitric-oxide synthase, bacterial: Psed_6636.
  4-Aminobutyraldehyde => 4-Aminobutanoate. 4-Aminobutyraldehyde + NADP+ + H2O <=> 4-Aminobutanoate + NADPH + H+ (R01986, EC 1.2.1.3). Catalysed by aldehyde dehydrogenase (NAD+): Psed_1800, Psed_1899, Psed_2161.
  4-Aminobutyraldehyde => 4-Aminobutanoate. 4-Aminobutyraldehyde + NAD+ + H2O <=> 4-Aminobutanoate + NADH + H+ (R02549, EC 1.2.1.3). Catalysed by aldehyde dehydrogenase (NAD+): Psed_1800, Psed_1899, Psed_2161.
  Putrescine => 4-Aminobutyraldehyde. Putrescine + Pyruvate <=> 4-Aminobutyraldehyde + L-Alanine (R08714, EC 2.6.1.113). Catalysed by putrescine---pyruvate transaminase: Psed_5905.
  Creatinine <=> Creatine. Creatinine + H2O <=> Creatine (R01884, EC 3.5.2.10). Catalysed by creatinine amidohydrolase: Psed_5222, Psed_2965.
  Creatinine => N-Methylhydantoin. Creatinine + H2O <=> N-Methylhydantoin + Ammonia (R02922, EC 3.5.4.21). Catalysed by cytosine/creatinine deaminase: Psed_5383.
  N-Methylhydantoin <=> N-Carbamoylsarcosine. ATP + N-Methylhydantoin + 2 H2O <=> ADP + Orthophosphate + N-Carbamoylsarcosine (R03187, EC 3.5.2.14). Catalysed by N-methylhydantoinase A: Psed_2458, Psed_1153, Psed_6337, Psed_3232, Psed_5913, Psed_2953, Psed_4637, Psed_3555, Psed_2669, Psed_5504; N-methylhydantoinase B: Psed_2457, Psed_1154, Psed_6336, Psed_2954, Psed_4638, Psed_5503, Psed_3556, Psed_2670.
  L-Glutamate 5-semialdehyde => L-Glutamate. L-Glutamate 5-semialdehyde + NAD+ + H2O <=> L-Glutamate + NADH + H+ (R00245, EC 1.2.1.88). Catalysed by 1-pyrroline-5-carboxylate dehydrogenase: Psed_5167.
  (S)-1-Pyrroline-5-carboxylate => L-Glutamate. (S)-1-Pyrroline-5-carboxylate + NAD+ + 2 H2O <=> L-Glutamate + NADH + H+ (R00707, EC 1.2.1.88). Catalysed by 1-pyrroline-5-carboxylate dehydrogenase: Psed_5167.
  L-1-Pyrroline-3-hydroxy-5-carboxylate => Hydroxyproline. Hydroxyproline + NAD+ <=> L-1-Pyrroline-3-hydroxy-5-carboxylate + NADH + H+ (R03291, EC 1.5.1.2). Catalysed by pyrroline-5-carboxylate reductase: Psed_5632.
  L-1-Pyrroline-3-hydroxy-5-carboxylate => Hydroxyproline. Hydroxyproline + NADP+ <=> L-1-Pyrroline-3-hydroxy-5-carboxylate + NADPH + H+ (R03293, EC 1.5.1.2). Catalysed by pyrroline-5-carboxylate reductase: Psed_5632.
  L-4-Hydroxyglutamate semialdehyde => L-erythro-4-Hydroxyglutamate. L-erythro-4-Hydroxyglutamate + NADH + H+ <=> L-4-Hydroxyglutamate semialdehyde + NAD+ + H2O (R05051, EC 1.2.1.88). Catalysed by 1-pyrroline-5-carboxylate dehydrogenase: Psed_5167.
  L-erythro-4-Hydroxyglutamate => (4R)-4-Hydroxy-2-oxoglutarate. L-erythro-4-Hydroxyglutamate + 2-Oxoglutarate <=> (4R)-4-Hydroxy-2-oxoglutarate + L-Glutamate (R05052, EC 2.6.1.1). Catalysed by aspartate aminotransferase: Psed_6012, Psed_5465.
  L-1-Pyrroline-3-hydroxy-5-carboxylate => L-erythro-4-Hydroxyglutamate. L-1-Pyrroline-3-hydroxy-5-carboxylate + NAD+ + 2 H2O <=> L-erythro-4-Hydroxyglutamate + NADH + H+ (R04444, EC 1.2.1.88). Catalysed by 1-pyrroline-5-carboxylate dehydrogenase: Psed_5167.
  L-1-Pyrroline-3-hydroxy-5-carboxylate => L-erythro-4-Hydroxyglutamate. L-1-Pyrroline-3-hydroxy-5-carboxylate + NADP+ + 2 H2O <=> L-erythro-4-Hydroxyglutamate + NADPH + H+ (R04445, EC 1.2.1.88). Catalysed by 1-pyrroline-5-carboxylate dehydrogenase: Psed_5167.

[Modules complete in this genome]
  Polyamine biosynthesis, arginine => ornithine => putrescine (M00134)
  Proline biosynthesis, glutamate => proline (M00015)
  Proline degradation, proline => glutamate (M00970)
  Proline metabolism (M00972)
